Coenzyme metabolism > NAD/NADP biosynthesis > NAD synthase
Lotus japonicus, MapMan bin assignment (PLAZA 5.0)

Identifier: 7.9.4
Parent bin: Coenzyme metabolism > NAD/NADP biosynthesis

Genes assigned to this bin (2):
- Lj4g0016220
- Lj4g0018300
